One carbon pool by folate in Lachancea thermotolerans
Subsystem of Lachancea_thermotolerans (Yeast-Species-GEMs, models), a genome-scale metabolic model of Lachancea thermotolerans. It holds 26 reactions and 20 genes.

reaction | equation | compartment | EC | gene rule | PMID
r_0084: 5-formethyltetrahydrofolate cyclo-ligase | 5-formyltetrahydrofolic acid + ATP => 5,10-methenyl-THF + ADP + phosphate | cytoplasm | 6.3.3.2 | FAU1 [C5DFQ7_LACTC] | -
r_0725: methenyltetrahydrofolate cyclohydrolase | 5,10-methenyl-THF + H2O <=> 10-formyl-THF + H+ | cytoplasm | 1.5.1.5, 3.5.4.9, 6.3.4.3 | ADE3 [YGR204W] | -
r_0446: formate-tetrahydrofolate ligase | ATP + formate + THF <=> 10-formyl-THF + ADP + phosphate | cytoplasm | 1.5.1.5, 3.5.4.9, 6.3.4.3 | ADE3 [YGR204W] | -
r_0499: glycinamide ribotide transformylase | 10-formyl-THF + 5-phospho-ribosyl-glycineamide => 5'-phosphoribosyl-N-formylglycineamide + H+ + THF | cytoplasm | 2.1.2.2 | ADE8 [C5DLT0_LACTC] | -
r_0502: glycine hydroxymethyltransferase | L-serine + THF <=> 5,10-methylenetetrahydrofolate + H2O + L-glycine | cytoplasm | 2.1.2.1 | SHM2 [YLR058C] | -
r_0080: 5,10-methylenetetrahydrofolate reductase (NADPH) | 5,10-methylenetetrahydrofolate + 2 H+ + NADPH => 5-methyltetrahydrofolate + NADP(+) | cytoplasm | 1.5.1.20 | MET13 [C5E2N6_LACTC] or MET12 [C5DIA7_LACTC] | -
r_0732: methylenetetrahydrofolate dehydrogenase (NADP) | 5,10-methylenetetrahydrofolate + NADP(+) <=> 5,10-methenyl-THF + NADPH | cytoplasm | 1.5.1.5, 3.5.4.9, 6.3.4.3 | ADE3 [YGR204W] | -
r_0731: methylenetetrahydrofolate dehydrogenase (NAD) | 5,10-methylenetetrahydrofolate + NAD => 5,10-methenyl-THF + NADH | cytoplasm | 1.5.1.15 | MTD1 [C5DJN0_LACTC] | -
r_1045: thymidylate synthase | 5,10-methylenetetrahydrofolate + dUMP => dihydrofolic acid + dTMP | cytoplasm | 2.1.1.45 | CDC21 [C5DJN5_LACTC] | -
r_0344: dihydrofolate reductase | dihydrofolic acid + H+ + NADPH => NADP(+) + THF | cytoplasm | 1.5.1.3 | DFR1 [C5DEY6_LACTC] | -
r_0912: phosphoribosylaminoimidazolecarboxamide formyltransferase | 10-formyl-THF + AICAR <=> phosphoribosyl-formamido-carboxamide + THF | cytoplasm | 2.1.2.3, 3.5.4.10 | ADE16 [YLR028C] or ADE17 [C5DI18_LACTC] | -
r_0570: inosine monophosphate cyclohydrolase | phosphoribosyl-formamido-carboxamide <=> H2O + IMP | cytoplasm | 2.1.2.3, 3.5.4.10 | ADE16 [YLR028C] or ADE17 [C5DI18_LACTC] | -
r_0345: dihydrofolate reductase | dihydrofolic acid + H+ + NADPH => NADP(+) + THF | mitochondrion | 1.5.1.3 | DFR1 [C5DEY6_LACTC] | -
r_0733: methylenetetrahydrofolate dehydrogenase (NADP) | 5,10-methylenetetrahydrofolate + NADP(+) <=> 5,10-methenyl-THF + NADPH | mitochondrion | 1.5.1.5, 3.5.4.9, 6.3.4.3 | MIS1 [C5DIQ5_LACTC] | -
r_0724: methenyltetrahydrifikate cyclohydrolase | 5,10-methenyl-THF + H2O <=> 10-formyl-THF + H+ | mitochondrion | 1.5.1.5, 3.5.4.9, 6.3.4.3 | MIS1 [C5DIQ5_LACTC] | -
r_0447: formate-tetrahydrofolate ligase | ATP + formate + THF <=> 10-formyl-THF + ADP + phosphate | mitochondrion | 1.5.1.5, 3.5.4.9, 6.3.4.3 | MIS1 [C5DIQ5_LACTC] | -
r_0728: methionyl-tRNA formyltransferase | 10-formyl-THF + Met-tRNA(Met) => fMet-tRNA(fMet) + H+ + THF | mitochondrion | 2.1.2.9 | FMT1 [C5DHV4_LACTC] | -
r_0501: glycine cleavage system | L-glycine + NAD + THF => 5,10-methylenetetrahydrofolate + ammonium + CO2 + NADH | mitochondrion | 1.4.4.2, 1.8.1.4, 2.1.2.10 | GCV3 [C5DFY8_LACTC] and GCV1 [C5DEC3_LACTC] and LPD1 [C5DBI9_LACTC] and GCV2 [C5E278_LACTC] | -
r_0503: glycine hydroxymethyltransferase | L-serine + THF <=> 5,10-methylenetetrahydrofolate + H2O + L-glycine | mitochondrion | 2.1.2.1 | SHM1 [C5DNN2_LACTC] | -
r_0504: glycine-cleavage complex (lipoamide) | H+ + L-glycine + lipoamide => CO2 + S(8)-aminomethyldihydrolipoamide | mitochondrion | 1.4.4.2, 1.8.1.4, 2.1.2.10 | GCV3 [C5DFY8_LACTC] and GCV1 [C5DEC3_LACTC] and LPD1 [C5DBI9_LACTC] and GCV2 [C5E278_LACTC] | -
r_0509: glycine-cleavage system (lipoamide) | S(8)-aminomethyldihydrolipoamide + THF => 5,10-methylenetetrahydrofolate + ammonium + dihydrolipoamide | mitochondrion | 1.4.4.2, 1.8.1.4, 2.1.2.10 | GCV3 [C5DFY8_LACTC] and GCV1 [C5DEC3_LACTC] and LPD1 [C5DBI9_LACTC] and GCV2 [C5E278_LACTC] | -
r_0505: glycine-cleavage complex (lipoamide) | dihydrolipoamide + NAD => H+ + lipoamide + NADH | mitochondrion | 1.2.4.2, 1.4.4.2, 1.8.1.4, 2.1.2.10, 2.3.1.61 | (GCV3 [C5DFY8_LACTC] and GCV1 [C5DEC3_LACTC] and LPD1 [C5DBI9_LACTC] and GCV2 [C5E278_LACTC]) or (KGD2 [C5DMW4_LACTC] and LPD1 [C5DBI9_LACTC] and KGD1 [C5DMI7_LACTC]) | -
r_0506: glycine-cleavage complex (lipoylprotein) | H+ + L-glycine + lipoylprotein => CO2 + S(8)-aminomethyldihydrolipoylprotein | mitochondrion | 1.4.4.2, 1.8.1.4, 2.1.2.10 | GCV3 [C5DFY8_LACTC] and GCV1 [C5DEC3_LACTC] and LPD1 [C5DBI9_LACTC] and GCV2 [C5E278_LACTC] | -
r_0507: glycine-cleavage complex (lipoylprotein) | S(8)-aminomethyldihydrolipoylprotein + THF => 5,10-methylenetetrahydrofolate + ammonium + dihydrolipoylprotein | mitochondrion | 1.4.4.2, 1.8.1.4, 2.1.2.10 | GCV3 [C5DFY8_LACTC] and GCV1 [C5DEC3_LACTC] and LPD1 [C5DBI9_LACTC] and GCV2 [C5E278_LACTC] | -
r_0508: glycine-cleavage complex (lipoylprotein) | dihydrolipoylprotein + NAD => H+ + lipoylprotein + NADH | mitochondrion | 1.4.4.2, 1.8.1.4, 2.1.2.10 | GCV3 [C5DFY8_LACTC] and GCV1 [C5DEC3_LACTC] and LPD1 [C5DBI9_LACTC] and GCV2 [C5E278_LACTC] | -
r_1030: tetrahydrofolate aminomethyltransferase | 5,10-methenyl-THF + H2O => 5-formyltetrahydrofolic acid + H+ | mitochondrion | 1.4.4.2, 1.8.1.4, 2.1.2.10 | GCV3 [C5DFY8_LACTC] and GCV1 [C5DEC3_LACTC] and LPD1 [C5DBI9_LACTC] and GCV2 [C5E278_LACTC] | -